Target: Fndc3a
Organism: Mus musculus (translated from human by orthology)
Identifier: Q8BX90
Protein name: Fibronectin type-III domain-containing protein 3A

Regulation collected from pathway and interaction resources:
1. Ar (Androgen receptor) regulates transcription of Fndc3a [HTRIdb; PMID 20610535]
2. Foxp3 (Forkhead box protein P3) regulates transcription of Fndc3a [HTRIdb; PMID 20554955]